Organism: Rattus norvegicus (translated from human by orthology)

Regulation collected from pathway and interaction resources:
Ube3a inhibits [this gene product] [SIGNOR, Wang; PMID 28559284]
Signalling regulators without a cited paper, each activates [this gene product]: Rps6ka2 [Wang]
Signalling regulators without a cited paper, each inhibits [this gene product]: Snca [Wang]
Binding partners, no direction known: A0A023IKC9 [Macrophage, Wang; PMID 15653075]; A0A8I5ZNE7 [Macrophage, Wang; PMID 9476896]; A0A8I6A8J5 [HINT, Wang; PMID 19615732, 26496610, 27791164, 29636472, 30479383, 35477760, 35858375]; A0A8I6ADL0 [Macrophage, Wang; PMID 9476896]; A6IDU4 [HINT, Wang; PMID 24811749, 35271311]; A6JUD4 [HINT, HPRD, HuRI, IntAct, Macrophage, SPIKE, Wang; PMID 10625621, 19490896, 30217970, 33961781, 16189514, 21516116, 25416956, 27107012, 31515488, 32296183, 9476896]; A6JWF9 [HINT, Macrophage, Wang; PMID 28292943, 33961781, 35271311, 35477760, 9476896]; A6KDZ6 [HINT, Macrophage, Wang; PMID 19490896, 22901813, 27342858, 27428775, 27791164, 28292943, 28541292, 29636472, 30479383, 35271311, 35477760, 35858375, 9476896]; Gtf2f1 [HPRD, SPIKE; PMID 11118325, 16189514]; Ndc80 [HPRD, Lit-BM-17; PMID 9295362]; Ndrg1 [HPRD, SPIKE; PMID 17220478, 17145710]; Psma1 [HINT, Macrophage, Wang; PMID 27342858, 27428775, 27791164, 28292943, 28541292, 29636472, 30479383, 32783951, 35271311, 35477760, 15653075, 9620878, 9741626]; Psma2 [Macrophage, Wang; PMID 15653075, 9620878, 9741626]; Psma3 [HINT, Macrophage, Wang; PMID 27342858, 27428775, 27791164, 28292943, 29636472, 30479383, 32783951, 35477760, 15653075, 9620878, 9741626]; Psma4 [HINT, Macrophage, Wang; PMID 27342858, 27428775, 27791164, 28292943, 28541292, 29636472, 30479383, 32783951, 35271311, 35477760, 15653075, 9620878, 9741626]; Psma5 [HINT, Macrophage, Wang; PMID 27342858, 27428775, 27791164, 28292943, 28541292, 29636472, 30479383, 32783951, 35271311, 35477760, 35858375, 15653075, 9620878, 9741626]; Psma7 [HINT, Macrophage, Wang; PMID 27342858, 27428775, 27791164, 28292943, 28541292, 29636472, 30479383, 32783951, 35271311, 35477760, 35858375, 15653075, 9620878, 9741626]; Psmb1 [Macrophage, Wang; PMID 9620878, 9741626]; Psmb2 [HINT, Macrophage, Wang; PMID 35271311, 35858375, 9620878, 9741626]; Psmb3 [HINT, Macrophage, Wang; PMID 33961781, 35271311, 15653075, 9620878, 9741626]; Psmb4 [Macrophage, Wang; PMID 15653075, 9620878, 9741626]; Psmb5 [Macrophage, Wang; PMID 9620878, 9741626]; Psmb6 [Macrophage, Wang; PMID 15653075, 9620878, 9741626]; Psmb6l1 [Macrophage, Wang; PMID 15653075, 9620878, 9741626]; Psmb7 [Macrophage, Wang; PMID 15653075, 9620878, 9741626]; Psmb8 [Macrophage, Wang; PMID 15653075, 9620878, 9741626]; Psmc1 [HINT, HPRD, IntAct, Macrophage, SPIKE, Wang; PMID 10625621, 11361004, 19490896, 22901813, 26496610, 27342858, 27428775, 27791164, 28292943, 28541292, 28689658, 29636472, 30217970, 30479383, 32783951, 33961781, 35271311, 35477760, 35858375, 9476896, 16189514]; Psmc3 [HINT, Macrophage, Wang; PMID 22901813, 27342858, 27428775, 27791164, 28292943, 28541292, 28689658, 29636472, 30479383, 32783951, 33961781, 35271311, 35477760, 35858375, 9476896]; Psmc4 [HINT, HPRD, IntAct, Macrophage, SPIKE, Wang; PMID 11361004, 17353931, 22901813, 27342858, 27428775, 27791164, 28292943, 28541292, 29636472, 30479383, 32783951, 33961781, 35271311, 35477760, 35858375, 9476896, 16189514]; Psmc5 [HINT, IntAct, Macrophage, SPIKE, Wang; PMID 16763564, 19490896, 22901813, 27342858, 28292943, 30479383, 32783951, 33961781, 35271311, 35477760, 9476896]
Binding partners, no direction known: Psmd10 [HINT, IntAct, SPIKE, Wang; PMID 17353931, 19490896, 33961781, 35271311, 17145710]; Psmd11 [Macrophage, Wang; PMID 9476896]; Psmd12 [HINT, Wang; PMID 33961781, 35271311]; Psmd13 [HINT, IntAct, Macrophage, SPIKE, Wang; PMID 17353931, 33961781, 35271311, 9476896]; Psmd2 [HINT, HPRD, HuRI, IntAct, Macrophage, SPIKE, Wang; PMID 10625621, 22901813, 27428775, 27791164, 28292943, 29636472, 30479383, 32783951, 33961781, 35271311, 35477760, 35858375, 32296183, 9476896, 16189514]; Psmd4 [HINT, IntAct, Macrophage, SPIKE, Wang; PMID 16990800, 24429290, 33961781, 35271311, 9476896]; Psmd6 [HINT, Macrophage, SPIKE, Wang; PMID 17353931, 35271311, 9476896, 17145710]; Psmd7 [HINT, Macrophage, Wang; PMID 19615732, 33961781, 9476896]; Psmd8 [Macrophage, Wang; PMID 9476896]; Rad23a [DOMINO, SPIKE; PMID 16712842]; Rad23b [DOMINO, HINT, SPIKE, Wang; PMID 16712842, 28539385, 35271311, 9490418]; Skil [HPRD, SPIKE; PMID 15231748]; Tbp [HPRD, SPIKE; PMID 11118327, 16713569]; Traf6 [CancerCellMap, HPRD, InnateDB, NetPath, SPIKE, Wang; PMID 14743216, 17145710]; Uchl5 [HINT, Wang; PMID 18922472, 19490896, 19615732, 33961781, 35271311]

Target: A6K5A1
Identifier: A6K5A1